Organism: Asparagus officinalis
Source: MapMan bin assignment (PLAZA 5.0)

Genes assigned to this bin (2):
- evm.TU.AsparagusV1_07.384.V1.1
- evm.TU.AsparagusV1_07.3150.V1.1

MapMan bin: Coenzyme metabolism > iron-sulfur cluster assembly machinery > cytosolic CIA system > transfer phase > carrier protein (CIA2/AE7)
Identifier: 7.11.3.2.2
Parent bin: Coenzyme metabolism > iron-sulfur cluster assembly machinery > cytosolic CIA system > transfer phase
